Pathway: Glycerolipid metabolism - Mergibacter septicus
KEGG pathway msep00561
Organism: Mergibacter septicus (Prokaryotes > Bacteria > other Gammaproteobacteria > Mergibacter)
Derived from the reference map by orthology, which does not show that the pathway is active here.
Only part of this genome's gene assignments is listed here.
Class: Metabolism > Lipid metabolism

## Reactions
sn-Glycerol 3-phosphate => 1-Acyl-sn-glycerol 3-phosphate. sn-Glycerol 3-phosphate + Acyl-CoA <=> 1-Acyl-sn-glycerol 3-phosphate + CoA (R00851, EC 2.3.1.15). Catalysed by glycerol-3-phosphate O-acyltransferase: CEP49_08515.
1-Acyl-sn-glycerol 3-phosphate => Phosphatidate. Phosphatidate + CoA <=> 1-Acyl-sn-glycerol 3-phosphate + Acyl-CoA (R02241, EC 2.3.1.51). Catalysed by 1-acyl-sn-glycerol-3-phosphate acyltransferase: CEP49_00040, CEP49_08665.
Glycerol => sn-Glycerol 3-phosphate. ATP + Glycerol <=> ADP + sn-Glycerol 3-phosphate (R00847, EC 2.7.1.30). Catalysed by glycerol kinase: glpK (CEP49_08630).
Acyl phosphate + sn-Glycerol 3-phosphate => 1-Acyl-sn-glycerol 3-phosphate. Acyl phosphate + sn-Glycerol 3-phosphate <=> 1-Acyl-sn-glycerol 3-phosphate + Orthophosphate (R12241, EC 2.3.1.275). Catalysed by acyl phosphate:glycerol-3-phosphate acyltransferase: CEP49_04285.
1,2-Diacyl-sn-glycerol => Phosphatidate. ATP + 1,2-Diacyl-sn-glycerol <=> ADP + Phosphatidate (R02240, EC 2.7.1.107). Catalysed by diacylglycerol kinase (ATP): CEP49_04955.
D-Glycerate => 2-Phospho-D-glycerate. D-Glycerate + ATP <=> 2-Phospho-D-glycerate + ADP (R08572, EC 2.7.1.165). Catalysed by glycerate 2-kinase: CEP49_05835.
Acyl-[acyl-carrier protein] => Acyl phosphate. Acyl-[acyl-carrier protein] + Orthophosphate <=> Acyl phosphate + Acyl-carrier protein (R12240, EC 2.3.1.274). Catalysed by phosphate acyltransferase: CEP49_04740.
